Legionella geestiana HL-0438-4026
=================================

Carbohydrate-active enzymes of this genome, by CAZy family (locus or protein name [GenBank protein]).
Taxonomy ID: 45065
Lineage: cellular organisms; Bacteria; Pseudomonadati; Pseudomonadota; Gammaproteobacteria; Legionellales; Legionellaceae; Legionella
Glycoside Hydrolases (GH) in 12 proteins; GlycosylTransferases (GT) in 19 proteins; Polysaccharide Lyases (PL) in 3 proteins; Carbohydrate Esterases (CE) in 1 proteins; Carbohydrate-Binding Modules (CBM) in 2 proteins

GH3
  E3226_011775 [QDQ41032.1]
  E3226_010905 [QDQ40871.1]
GH17
  E3226_004915 [QDQ39778.1]
GH23
  E3226_000435 [QDQ41035.1]
GH23+CBM50+CBM50+CBM50
  E3226_010500 [QDQ40797.1]
GH73
  E3226_001635 [QDQ39201.1]
  E3226_009025 (FlgJ) [QDQ40519.1]
GH102
  E3226_000575 [QDQ39005.1]
GH103
  E3226_001070 (MltB) [QDQ39095.1]
  E3226_005565 [QDQ39901.1]
GHnc
  E3226_000785 [QDQ39041.1]
  E3226_010240 [QDQ40748.1]
GT2
  E3226_010015 [QDQ40707.1]
  E3226_001610 [QDQ39196.1]
  E3226_003465 [QDQ39523.1]
  E3226_009835 [QDQ40672.1]
GT4
  E3226_001900 [QDQ39246.1]
  E3226_006150 [QDQ40008.1]
  E3226_001910 [QDQ39248.1]
  E3226_006125 [QDQ40003.1]
  E3226_009725 [QDQ41138.1]
GT9
  E3226_004605 [QDQ39721.1]
GT19
  E3226_010620 [QDQ40817.1]
GT28
  E3226_001805 [QDQ39231.1]
GT30
  E3226_002225 [QDQ39308.1]
GT51
  E3226_000520 (PbpC) [QDQ38994.1]
  E3226_001255 [QDQ39128.1]
GT83
  E3226_009845 [QDQ40674.1]
GT119
  E3226_008325 (FtsW) [QDQ41125.1]
  E3226_010635 (RodA) [QDQ40820.1]
GT121
  E3226_001615 [QDQ39197.1]
PLnc
  E3226_006120 [QDQ40002.1]
  E3226_006145 [QDQ40007.1]
  E3226_006175 [QDQ40013.1]
CE11
  E3226_008365 (fragment) [QDQ40401.1]
CBM50
  E3226_011530 [QDQ40990.1]